IMP biosynthesis via salvage pathway in Paramecium tetraurelia

Class: Purine metabolism. Proteins placed by automatic annotation (unreviewed entries).

Sub-pathway: IMP from hypoxanthine
Step 1 of 1: hypoxanthine phosphoribosyltransferase (EC 2.4.2.8). Genes: GSPATT00002043001 (A0D7I4), GSPATT00017532001 (A0DJH1)
  IMP + diphosphate = hypoxanthine + 5-phospho-alpha-D-ribose 1-diphosphate [RHEA:17973]
